Lidocaine metabolism
Organism: Equus caballus. WikiPathways WP2646.
This pathway was inferred from Homo sapiens pathway WP2646.gpml (WP2646_r139959) with a 100.0% conversion rate.
Classified as: phase I biotransformation pathway via cytochrome P450; xenobiotic metabolic pathway

Lidocaine is primarily metabolized by CYP1A2 but minor involvement of CYP3A4 is observed too. Based on KEGG.

How the pathway is wired (the order is not curated; it follows the arrows of the diagram):
1. Lidocaine is converted to monoethyl glycinexylidide (catalysed by CYP3A94 (CYP3A97), CYP1A2; PMID 14749694, 10608481, 16918719, 4683073)
2. Lidocaine is converted to 2,6-xylidine
3. Lidocaine is converted to 3-hydroxylidocaine (catalysed by CYP1A2, CYP3A94 (CYP3A97); PMID 10608481, 16918719)
4. monoethyl glycinexylidide is converted to 2,6-xylidine (PMID 4683073)
5. monoethyl glycinexylidide is converted to glycinexylidide (PMID 4683073)
6. monoethyl glycinexylidide is converted to 3-hydroxymonoethyl glycinexylidide
7. 2,6-xylidine is converted to 2-amino-3-methylbenzoate
8. 2,6-xylidine is converted to 4-hydroxy- 2,6-dimethylaniline
9. glycinexylidide is converted to 2,6-xylidine
10. 3-hydroxylidocaine is converted to 3-hydroxymonoethyl glycinexylidide

Members (2): CYP3A97, CYP1A2

Compounds: 2,6-xylidine (CHEBI:28738), 3-hydroxymonoethyl glycinexylidide (KEGG Compound C16572), glycinexylidide (CHEBI:357241), Lidocaine (HMDB0014426), 2-amino-3-methylbenzoate (PubChem-compound 4161142), monoethyl glycinexylidide (PubChem-compound 24415), 3-hydroxylidocaine (PubChem-compound 161824), 4-hydroxy- 2,6-dimethylaniline (CHEBI:55545)

Literature for components:
- glycinexylidide: PMID 4683073
References:
- Strong JM et al. (1973) Identification of glycinexylidide in patients treated with intravenous lidocaine. Clin Pharmacol Ther. PMID 4683073
- Wang JS et al. (1999) Fluvoxamine is a more potent inhibitor of lidocaine metabolism than ketoconazole and erythromycin in vitro. Pharmacol Toxicol. PMID 10608481
- Orlando R et al. (2004) Cytochrome P450 1A2 is a major determinant of lidocaine metabolism in vivo: effects of liver function. Clin Pharmacol Ther. PMID 14749694
- Isohanni MH et al. (2006) Effect of fluvoxamine and erythromycin on the pharmacokinetics of oral lidocaine. Basic Clin Pharmacol Toxicol. PMID 16918719